Organism: Oryza alta
Source: MapMan bin assignment (PLAZA 5.0)

Genes assigned to this bin (2):
- GWHGAZTO030391
- GWHGAZTO080069

MapMan bin: Coenzyme metabolism > phylloquinone biosynthesis > 2-phytyl-1,4-naphthoquinone methyltransferase (MenG)
Identifier: 7.14.8
Parent bin: Coenzyme metabolism > phylloquinone biosynthesis
